CTP biosynthesis via de novo pathway in Nitrospirillum iridis

Class: Pyrimidine metabolism. Proteins placed by automatic annotation (unreviewed entries).

Sub-pathway: UDP from UMP (UMPK route)
Step 1 of 1: UMP kinase (EC 2.7.4.22). Genes: pyrH (FHS74_000986, A0A7X0AUR2)
  UMP + ATP = UDP + ADP [RHEA:24400]

Sub-pathway: CTP from UDP
Step 2 of 2: CTP synthase (glutamine hydrolyzing) (EC 6.3.4.2). Genes: pyrG (FHS74_000950, A0A7X0EDI3)
  UTP + L-glutamine + ATP + H2O = CTP + L-glutamate + ADP + phosphate + 2 H(+) [RHEA:26426]
  L-glutamine + H2O = L-glutamate + NH4(+) [RHEA:15889]
  UTP + NH4(+) + ATP = CTP + ADP + phosphate + 2 H(+) [RHEA:16597]
